Pathway: Nitrogen metabolism - Marinomonas primoryensis
KEGG pathway mpri00910
Organism: Marinomonas primoryensis (Prokaryotes > Bacteria > other Gammaproteobacteria > Marinomonas)
The steps and any description are KEGG's general ones. This genome's genes are matched to them by orthology.
Class: Metabolism > Energy metabolism

The biological process of the nitrogen cycle is a complex interplay among different microorganisms catalyzing different reactions, where nitrogen is found in various oxidation states ranging from +5 in nitrate to -3 in ammonia. The core nitrogen cycle involves four reduction pathways and two oxidation pathways. Nitrogen fixation is the process of reducing atmospheric molecular nitrogen to ammonia, a biologically useful reduced form incorporated into amino acids and other vital compounds. The ability of fixing atmospheric nitrogen by the nitrogenase enzyme complex is present in restricted prokaryotes (diazotrophs). The other reduction pathways are assimilatory nitrate reduction and dissimilatory nitrate reduction both for conversion to ammonia, and denitrification. Denitrification is a respiration in which nitrate or nitrite is reduced as a terminal electron acceptor under low oxygen or anoxic conditions, producing gaseous nitrogen compounds (N2, NO and N2O) to the atmosphere. The two oxidation pathways are nitrification and anaerobic ammonium oxidation (anammox). Nitrification is the oxidation of ammonia (NH3) with oxygen into nitrite followed by the oxidation of nitrite into nitrate. The first step is performed by ammonia-oxidizing microorganisms (e.g., Nitrosomonas and Nitrosococcus) and the second step by nitrite-oxidizing microorganisms (e.g., Nitrobacter). Anammox is a biochemical process of oxidizing ammonium (NH4+) into dinitrogen gas (N2) using nitrite as an electron acceptor. It occurs in the anammoxosome, a membrane bound compartment inside the cytoplasm, of anammox bacteria (e.g., Planctomycetes).

Assimilatory nitrate reduction, nitrate => ammonia (module M00531, partly present)
1. Nitrate <=> Nitrite. Nitrite + Acceptor + H2O <=> Nitrate + Reduced acceptor (R00798, EC 1.7.99.-). Catalysed by assimilatory nitrate reductase catalytic subunit: MP3633_1394.
2. Nitrite => Ammonia. Ammonia + 3 NAD+ + 2 H2O <=> Nitrite + 3 NADH + 3 H+ (R00787, EC 1.7.1.15, 1.7.1.4). Catalysed by nitrite reductase (NADH) large subunit: MP3633_1392; nitrite reductase (NADH) small subunit: MP3633_1393; nitrite reductase [NAD(P)H] large subunit: MP3633_1391. Alternatively: Ammonia + 3 NADP+ + 2 H2O <=> Nitrite + 3 NADPH + 3 H+ (R00789, EC 1.7.1.4). Catalysed by nitrite reductase [NAD(P)H] large subunit: MP3633_1391.

Further reactions
- Carbamoyl phosphate => Carbamate. ATP + Carbamate <=> ADP + Carbamoyl phosphate (R01395, EC 2.7.2.2). Catalysed by carbamate kinase: MP3633_1088.
- Ammonia => L-Glutamine. ATP + L-Glutamate + Ammonia <=> ADP + Orthophosphate + L-Glutamine (R00253, EC 6.3.1.2). Catalysed by glutamine synthetase: MP3633_3297, MP3633_0010, MP3633_0014.
- L-Glutamate <=> Ammonia. L-Glutamate + NAD+ + H2O <=> 2-Oxoglutarate + Ammonia + NADH + H+ (R00243, EC 1.4.1.2). Catalysed by glutamate dehydrogenase: MP3633_2904.
- L-Glutamate <=> Ammonia. L-Glutamate + NADP+ + H2O <=> 2-Oxoglutarate + Ammonia + NADPH + H+ (R00248, EC 1.4.1.13). Catalysed by glutamate synthase (NADPH) large chain: gltB (MP3633_3513); glutamate synthase (NADPH) small chain: gltD (MP3633_3512).
- L-Glutamine => L-Glutamate. 2 L-Glutamate + NADP+ <=> L-Glutamine + 2-Oxoglutarate + NADPH + H+ (R00114, EC 1.4.1.13). Catalysed by glutamate synthase (NADPH) large chain: gltB; glutamate synthase (NADPH) small chain: gltD.
- CO2 => HCO3-. HCO3- + H+ <=> CO2 + H2O (R10092, EC 4.2.1.1). Catalysed by carbonic anhydrase: MP3633_2319, MP3633_3129.
- HCO3- + Cyanate => Carbamate. Cyanate + H+ + HCO3- <=> CO2 + Carbamate (R03546, EC 4.2.1.104). Catalysed by cyanate lyase: MP3633_0534.
- 2-Nitropropane => Nitrite. Ethylnitronate + Oxygen + Reduced FMN <=> Acetaldehyde + Nitrite + FMN + H2O (R00025, EC 1.13.12.16). Catalysed by nitronate monooxygenase: MP3633_1521, MP3633_3153.

Other genes on the map
- MP3633_1388: Nitrate ABC transporter substrate-binding protein [K15576]
- MP3633_1389: Nitrate ABC transporter permease protein [K15577]
- MP3633_1390: Nitrate ABC transporter ATP-binding protein [K15578; EC 7.3.2.4]
